One subsystem of EMBL GEMs Nocardia pseudobrasiliensis NBRC 108224, a genome-scale metabolic model of Nocardia pseudobrasiliensis NBRC 108224: 112 reactions and 122 genes.
The model file names no subsystems; reactions are grouped by the subsystem or pathway that their identifiers have in BiGG, VMH, KEGG or MetaCyc, so a group may be only a fragment of its pathway.

1. 4-aminobenzoate synthase, EC 4.1.3.38
   4-amino-4-deoxychorismate -> 4-Aminobenzoate + H+ + Pyruvate  (cytosol)
   Genes: WP_068000663.1 or WP_068006686.1

2. Dihydropteroate synthase, EC 2.5.1.15
   4-Aminobenzoate + 6-hydroxymethyl-dihydropterin pyrophosphate -> Dihydropteroate + Diphosphate  (cytosol)
   Genes: WP_067997752.1 or WP_068001792.1

3. Dihydrofolate synthase, EC 6.3.2.17
   ATP + Dihydropteroate + L-Glutamate -> ADP + 7,8-Dihydrofolate + H+ + Phosphate  (cytosol)
   Genes: WP_068003607.1

4. Dihydrofolate reductase, EC 1.5.1.3
   7,8-Dihydrofolate + H+ + Nicotinamide adenine dinucleotide phosphate - reduced <-> Nicotinamide adenine dinucleotide phosphate + 5,6,7,8-Tetrahydrofolate  (cytosol)
   Genes: WP_067994107.1

5. 1-deoxy-D-xylulose 5-phosphate synthase, EC 2.2.1.7
   Glyceraldehyde 3-phosphate + H+ + Pyruvate -> CO2 + 1-deoxy-D-xylulose 5-phosphate  (cytosol)
   Genes: WP_067994712.1 or WP_067996674.1

6. 1-deoxy-D-xylulose reductoisomerase, EC 1.1.1.267
   1-deoxy-D-xylulose 5-phosphate + H+ + Nicotinamide adenine dinucleotide phosphate - reduced -> 2-C-methyl-D-erythritol 4-phosphate + Nicotinamide adenine dinucleotide phosphate  (cytosol)
   Genes: WP_067998569.1

7. 2-C-methyl-D-erythritol 4-phosphate cytidylyltransferase, EC 2.7.7.60
   2-C-methyl-D-erythritol 4-phosphate + CTP + H+ -> 4-(cytidine 5'-diphospho)-2-C-methyl-D-erythritol + Diphosphate  (cytosol)
   Genes: WP_067997671.1

8. 4-(cytidine 5'-diphospho)-2-C-methyl-D-erythritol kinase, EC 2.7.1.148
   4-(cytidine 5'-diphospho)-2-C-methyl-D-erythritol + ATP -> 2-phospho-4-(cytidine 5'-diphospho)-2-C-methyl-D-erythritol + ADP + H+  (cytosol)
   Genes: WP_067994428.1

9. 2-C-methyl-D-erythritol 2,4-cyclodiphosphate synthase, EC 4.6.1.12
   2-phospho-4-(cytidine 5'-diphospho)-2-C-methyl-D-erythritol -> 2-C-methyl-D-erythritol 2,4-cyclodiphosphate + CMP  (cytosol)
   Genes: WP_067997948.1

10. 2C-methyl-D-erythritol 2,4 cyclodiphosphate dehydratase
   2-C-methyl-D-erythritol 2,4-cyclodiphosphate + Nicotinamide adenine dinucleotide - reduced -> 1-hydroxy-2-methyl-2-(E)-butenyl 4-diphosphate + H2O + Nicotinamide adenine dinucleotide  (cytosol)
   Genes: WP_067996619.1 or WP_082875903.1

11. 1-hydroxy-2-methyl-2-(E)-butenyl 4-diphosphate reductase (dmpp), EC 1.17.1.2
   H+ + 1-hydroxy-2-methyl-2-(E)-butenyl 4-diphosphate + Nicotinamide adenine dinucleotide - reduced -> Dimethylallyl diphosphate + H2O + Nicotinamide adenine dinucleotide  (cytosol)
   Genes: WP_067995459.1 or WP_068002036.1

12. Dimethylallyltranstransferase, EC 2.5.1.1
   Dimethylallyl diphosphate + Isopentenyl diphosphate -> Geranyl diphosphate + Diphosphate  (cytosol)
   Genes: WP_067994708.1 or WP_067994718.1

13. Geranyltranstransferase, EC 2.5.1.10
   Geranyl diphosphate + Isopentenyl diphosphate -> Farnesyl diphosphate + Diphosphate  (cytosol)
   Genes: WP_067994708.1 or WP_068000926.1 or WP_082875683.1

14. Heme O synthase, EC 2.5.1.-
   Farnesyl diphosphate + H2O + Protoheme -> Heme O + Diphosphate  (cytosol)

15. Octaprenyl pyrophosphate synthase, EC 2.5.1.90
   Farnesyl diphosphate + 5 Isopentenyl diphosphate -> All-trans-Octaprenyl diphosphate + 5 Diphosphate  (cytosol)
   Genes: WP_067999495.1

16. 1,4-dihydroxy-2-naphthoate octaprenyltransferase
   1,4-Dihydroxy-2-naphthoate + All-trans-Octaprenyl diphosphate -> 2-Demethylmenaquinone 8 + CO2 + H+ + Diphosphate  (cytosol)
   Genes: WP_067999542.1

17. S-adenosylmethione:2-demethylmenaquinone methyltransferase
   2-Demethylmenaquinone 8 + S-Adenosyl-L-methionine -> S-Adenosyl-L-homocysteine + H+ + Menaquinone 8  (cytosol)
   Genes: WP_068004499.1 or WP_082875862.1

18. Isopentenyl-diphosphate D-isomerase, EC 5.3.3.2
   Isopentenyl diphosphate <-> Dimethylallyl diphosphate  (cytosol)
   Genes: WP_068001474.1 or WP_068009884.1 or WP_082875707.1

19. 1-hydroxy-2-methyl-2-(E)-butenyl 4-diphosphate reductase (ipdp), EC 1.17.1.2
   H+ + 1-hydroxy-2-methyl-2-(E)-butenyl 4-diphosphate + Nicotinamide adenine dinucleotide - reduced -> H2O + Isopentenyl diphosphate + Nicotinamide adenine dinucleotide  (cytosol)
   Genes: WP_067995459.1 or WP_068002036.1

20. Thiazole phosphate synthesis
   ATP + L-Cysteine + 1-deoxy-D-xylulose 5-phosphate + L-Tyrosine -> 4-Methyl-5-(2-phosphoethyl)-thiazole + L-Alanine + AMP + CO2 + H+ + H2O + Diphosphate + 4-Hydroxy-benzyl alcohol  (cytosol)
   Genes: WP_068006154.1 or WP_068006157.1 or (WP_067994378.1 and WP_068005496.1)

21. Thiamine-phosphate diphosphorylase, EC 2.5.1.3
   2-Methyl-4-amino-5-hydroxymethylpyrimidine diphosphate + 4-Methyl-5-(2-phosphoethyl)-thiazole + H+ -> Diphosphate + Thiamin monophosphate  (cytosol)
   Genes: WP_068006153.1

22. Thiamine-phosphate kinase, EC 2.7.4.16
   ATP + Thiamin monophosphate -> ADP + Thiamine diphosphate  (cytosol)
   Genes: WP_067991749.1

23. 2-oxoglutarate decarboxylase, EC 4.1.1.71
   2-Oxoglutarate + H+ + Thiamine diphosphate -> CO2 + Succinate semialdehyde-thiamin diphosphate anion  (cytosol)
   Genes: WP_067999516.1

24. 2-succinyl-6-hydroxy-2,4-cyclohexadiene 1-carboxylate synthase
   Isochorismate + Succinate semialdehyde-thiamin diphosphate anion -> 2-Succinyl-6-hydroxy-2,4-cyclohexadiene-1-carboxylate + Pyruvate + Thiamine diphosphate  (cytosol)
   Genes: WP_067999516.1

25. O-succinylbenzoate-CoA synthase, EC 4.2.1.113
   2-Succinyl-6-hydroxy-2,4-cyclohexadiene-1-carboxylate -> H2O + O-Succinylbenzoate  (cytosol)
   Genes: WP_068002456.1

26. O-succinylbenzoate-CoA ligase, EC 6.2.1.26
   ATP + Coenzyme A + O-Succinylbenzoate -> AMP + Diphosphate + O-Succinylbenzoyl-CoA  (cytosol)
   Genes: WP_067999535.1 or WP_068002794.1

27. Naphthoate synthase, EC 4.1.3.36
   O-Succinylbenzoyl-CoA -> Coenzyme A + 1,4-Dihydroxy-2-naphthoate  (cytosol)
   Genes: WP_067999378.1 or WP_067999524.1

28. Thiamin pyrophosphatase, EC 3.6.1.15
   H2O + Thiamine diphosphate -> H+ + Phosphate + Thiamin monophosphate  (cytosol)
   Genes: WP_067999912.1

29. S-adenosylmethione:2-demthylmenaquinole methyltransferase (menaquinone 8), EC 2.1.1.163
   2-Demethylmenaquinol 8 + S-Adenosyl-L-methionine -> S-Adenosyl-L-homocysteine + H+ + Menaquinol 8  (cytosol)
   Genes: WP_067998211.1 or WP_067999656.1 or WP_082875862.1

30. 5-amino-6-(5-phosphoribosylamino)uracil reductase, EC 1.1.1.193
   5-Amino-6-(5'-phosphoribosylamino)uracil + H+ + Nicotinamide adenine dinucleotide phosphate - reduced -> 5-Amino-6-(5'-phosphoribitylamino)uracil + Nicotinamide adenine dinucleotide phosphate  (cytosol)
   Genes: WP_068009046.1

31. Pyrimidine phosphatase, EC 3.1.3.-
   5-Amino-6-(5'-phosphoribitylamino)uracil + H2O -> 4-(1-D-Ribitylamino)-5-aminouracil + Phosphate  (cytosol)

32. Riboflavin synthase, EC 2.5.1.78
   4-(1-D-Ribitylamino)-5-aminouracil + 3,4-dihydroxy-2-butanone 4-phosphate -> 6,7-Dimethyl-8-(1-D-ribityl)lumazine + 2 H2O + Phosphate  (cytosol)
   Genes: WP_067996324.1 or (WP_068000384.1 and WP_068000388.1)

33. Riboflavin synthase, EC 2.5.1.9
   2 6,7-Dimethyl-8-(1-D-ribityl)lumazine -> 4-(1-D-Ribitylamino)-5-aminouracil + Riboflavin  (cytosol)
   Genes: WP_067996324.1 or (WP_068000384.1 and WP_068000388.1)

34. Riboflavin kinase, EC 2.7.1.26
   ATP + Riboflavin -> ADP + FMN + H+  (cytosol)
   Genes: WP_062505509.1 or WP_067990640.1

35. FMN adenylyltransferase, EC 2.7.7.2
   ATP + FMN + H+ -> Flavin adenine dinucleotide oxidized + Diphosphate  (cytosol)
   Genes: WP_062505509.1

36. FMN reductase, EC 1.5.1.42
   FMN + H+ + Nicotinamide adenine dinucleotide - reduced -> Reduced FMN + Nicotinamide adenine dinucleotide  (cytosol)
   Genes: WP_067991510.1 or WP_067993452.1 or WP_068008504.1

37. FMN reductase, EC 1.5.1.39
   FMN + H+ + Nicotinamide adenine dinucleotide phosphate - reduced -> Reduced FMN + Nicotinamide adenine dinucleotide phosphate  (cytosol)
   Genes: WP_067991510.1 or WP_068008504.1

38. Aspartate 1-decarboxylase, EC 4.1.1.15
   L-Aspartate + H+ -> Beta-Alanine + CO2  (cytosol)
   Genes: WP_067997736.1 or WP_082876058.1

39. Pantothenate synthase, EC 6.3.2.1
   Beta-Alanine + ATP + (R)-Pantoate -> AMP + H+ + (R)-Pantothenate + Diphosphate  (cytosol)
   Genes: WP_067995350.1 or WP_067997739.1

40. Pantothenate kinase, EC 2.7.1.33
   ATP + (R)-Pantothenate -> D-4'-Phosphopantothenate + ADP + H+  (cytosol)
   Genes: WP_062511279.1 or WP_067994764.1

41. Phosphopantothenate-cysteine ligase, EC 6.3.2.5
   D-4'-Phosphopantothenate + CTP + L-Cysteine -> N-((R)-4-Phosphopantothenoyl)-L-cysteine + CMP + H+ + Diphosphate  (cytosol)
   Genes: WP_068000425.1

42. Phosphopantothenoylcysteine decarboxylase, EC 4.1.1.36
   N-((R)-4-Phosphopantothenoyl)-L-cysteine + H+ -> CO2 + Pantetheine 4'-phosphate  (cytosol)
   Genes: WP_068000425.1

43. Pantetheine-phosphate adenylyltransferase, EC 2.7.7.3
   ATP + H+ + Pantetheine 4'-phosphate -> Dephospho-CoA + Diphosphate  (cytosol)
   Genes: WP_062511687.1

44. Dephospho-CoA kinase, EC 2.7.1.24
   ATP + Dephospho-CoA -> ADP + Coenzyme A + H+  (cytosol)
   Genes: WP_067995451.1

45. L-aspartate oxidase, EC 1.5.99
   L-Aspartate + Fumarate -> H+ + Iminoaspartate + Succinate  (cytosol)
   Genes: WP_067995648.1

46. Quinolinate synthase, EC 2.5.1.72
   Dihydroxyacetone phosphate + Iminoaspartate -> 2 H2O + Phosphate + Quinolinate  (cytosol)
   Genes: WP_067995649.1

47. Nicotinate-nucleotide diphosphorylase (carboxylating), EC 2.4.2.19
   2 H+ + 5-Phospho-alpha-D-ribose 1-diphosphate + Quinolinate -> CO2 + Nicotinate D-ribonucleotide + Diphosphate  (cytosol)
   Genes: WP_067995645.1

48. Biotin synthase (ala-L producing)
   L-Cysteine + Dethiobiotin -> L-Alanine + Biotin + 2 H+  (cytosol)
   Genes: WP_062505051.1

49. Biotin synthase, EC 2.8.1.6
   Dethiobiotin + 2 Sulfur <-> Biotin + Hydrogen sulfide  (cytosol)
   Genes: WP_062505051.1

50. Cobinamide adenyltransferase, EC 2.5.1.17
   ATP + Cobinamide + H+ <-> Adenosyl cobinamide + Inorganic triphosphate  (cytosol)
   Genes: WP_062510373.1

51. Cob(I)alamin adenosyltransferase, EC 2.5.1.17
   ATP + Cob(I)alamin + H+ <-> Adenosylcobalamin + Inorganic triphosphate  (cytosol)
   Genes: WP_062510373.1

52. Cobinamide adenyltransferase
   ATP + Cobinamide + H2O -> Adenosyl cobinamide + Phosphate + Diphosphate  (cytosol)

53. Cob(I)alamin adenosyltransferase, EC 2.5.1.17
   ATP + Cob(I)alamin + H2O -> Adenosylcobalamin + Phosphate + Diphosphate  (cytosol)

54. 3,4-Dihydroxy-2-butanone-4-phosphate synthase, EC 4.1.99.12
   D-Ribulose 5-phosphate -> 3,4-dihydroxy-2-butanone 4-phosphate + Formate + H+  (cytosol)
   Genes: WP_067993850.1

55. Erythrose 4-phosphate dehydrogenase, EC 1.2.1.72
   D-Erythrose 4-phosphate + H2O + Nicotinamide adenine dinucleotide <-> 4-Phospho-D-erythronate + 2 H+ + Nicotinamide adenine dinucleotide - reduced  (cytosol)

56. Erythronate 4-phosphate (4per) dehydrogenase, EC 1.1.1.290
   4-Phospho-D-erythronate + Nicotinamide adenine dinucleotide <-> H+ + Nicotinamide adenine dinucleotide - reduced + 2-Oxo-3-hydroxy-4-phosphobutanoate  (cytosol)
   Genes: WP_068005438.1

57. O-Phospho-4-hydroxy-L-threonine:2-oxoglutarate aminotransferase, EC 2.6.1.52
   L-Glutamate + 2-Oxo-3-hydroxy-4-phosphobutanoate <-> 2-Oxoglutarate + O-Phospho-4-hydroxy-L-threonine  (cytosol)
   Genes: WP_068006848.1

58. 4-Hydroxy-L-threonine synthase, EC 4.2.3.1
   H2O + O-Phospho-4-hydroxy-L-threonine -> 4-Hydroxy-L-threonine + Phosphate  (cytosol)
   Genes: WP_067996942.1

59. 4-Hydroxy-L-threonine kinase, EC 2.7.1
   4-Hydroxy-L-threonine + ATP -> ADP + H+ + O-Phospho-4-hydroxy-L-threonine  (cytosol)

60. FAD reductase, EC 1.5.1.45
   Flavin adenine dinucleotide oxidized + H+ + Nicotinamide adenine dinucleotide - reduced -> Flavin adenine dinucleotide reduced + Nicotinamide adenine dinucleotide  (cytosol)
   Genes: WP_068008504.1 or WP_082875569.1

61. Fe(III) reduction
   Flavin adenine dinucleotide reduced + 2 Fe3+ -> Flavin adenine dinucleotide oxidized + 2 Fe2+ + 2 H+  (cytosol)
   Genes: WP_068008504.1

62. Ferrochelatase, EC 4.99.1.1
   Fe2+ + Protoporphyrin -> 2 H+ + Protoheme  (cytosol)
   Genes: WP_068001549.1

63. Sirohydrochlorin ferrochelatase, EC 4.99.1.4
   Fe2+ + Sirohydrochlorin -> 3 H+ + Siroheme  (cytosol)
   Genes: WP_067998518.1

64. GDP diphosphokinase, EC 2.7.6.5
   ATP + GDP -> AMP + H+ + Guanosine 3',5'-bis(diphosphate)  (cytosol)

65. Guanosine-3',5'-bis(diphosphate) 3'-diphosphatase, EC 3.1.7.2
   H2O + Guanosine 3',5'-bis(diphosphate) -> GDP + Diphosphate  (cytosol)
   Genes: WP_067994480.1

66. Glutathione oxidoreductase, EC 1.8.1.7
   Oxidized glutathione + H+ + Nicotinamide adenine dinucleotide phosphate - reduced <-> 2 Reduced glutathione + Nicotinamide adenine dinucleotide phosphate  (cytosol)

67. Glutathione hydralase (periplasmic), EC 3.4.19, 3.4.19.13
   Reduced glutathione + H2O -> Cys-Gly + L-Glutamate  (periplasm)
   Genes: WP_068003114.1

68. GTP cyclohydrolase I, EC 3.5.4.16
   GTP + H2O -> 2-Amino-4-hydroxy-6-(erythro-1,2,3-trihydroxypropyl)dihydropteridine triphosphate + Formate + H+  (cytosol)
   Genes: WP_067997754.1

69. Dihydroneopterin triphosphate pyrophosphatase, EC 3.6.1.67
   2-Amino-4-hydroxy-6-(erythro-1,2,3-trihydroxypropyl)dihydropteridine triphosphate + H2O -> Dihydroneopterin monophosphate + H+ + Diphosphate  (cytosol)
   Genes: WP_062514183.1 or WP_067992554.1 or WP_067994359.1 or WP_067999912.1 or WP_068002821.1 or WP_068003438.1 or WP_068008988.1 or WP_082875941.1

70. Dihydroneopterin monophosphate dephosphorylase, EC 3.6.1.-
   Dihydroneopterin monophosphate + H2O -> Dihydroneopterin + Phosphate  (cytosol)
   Genes: WP_062514183.1 or WP_067997242.1 or WP_067997882.1 or WP_068002592.1 or WP_068003438.1

71. Dihydroneopterin aldolase reversible, EC 4.1.2.25
   Dihydroneopterin <-> 6-hydroxymethyl dihydropterin + Glycolaldehyde  (cytosol)
   Genes: WP_067997748.1

72. 6-hydroxymethyl-dihydropterin pyrophosphokinase, EC 2.7.6.3
   6-hydroxymethyl dihydropterin + ATP -> 6-hydroxymethyl-dihydropterin pyrophosphate + AMP + H+  (cytosol)

73. GTP diphosphokinase, EC 2.7.6.5
   ATP + GTP -> AMP + Guanosine 3'-diphosphate 5'-triphosphate + H+  (cytosol)
   Genes: WP_068004153.1

74. Guanosine 3'-diphosphate 5'-triphosphate 3'-diphosphatase, EC 3.1.7.2
   Guanosine 3'-diphosphate 5'-triphosphate + H2O -> GTP + Diphosphate  (cytosol)
   Genes: WP_067994480.1

75. Hydroxymethylpyrimidine kinase (ATP), EC 2.7.1.49
   4-Amino-5-hydroxymethyl-2-methylpyrimidine + ATP -> 4-Amino-2-methyl-5-phosphomethylpyrimidine + ADP + H+  (cytosol)
   Genes: WP_068006179.1

76. Phosphomethylpyrimidine kinase, EC 2.7.4.7
   4-Amino-2-methyl-5-phosphomethylpyrimidine + ATP -> 2-Methyl-4-amino-5-hydroxymethylpyrimidine diphosphate + ADP  (cytosol)
   Genes: WP_068006179.1

77. 2-Methyl-4-amino-5-hydroxymethylpyrimidine diphosphatase
   2-Methyl-4-amino-5-hydroxymethylpyrimidine diphosphate + H2O -> 4-Amino-2-methyl-5-phosphomethylpyrimidine + H+ + Phosphate  (cytosol)
   Genes: WP_067999912.1

78. Isochorismate synthase, EC 5.4.4.2
   Chorismate <-> Isochorismate  (cytosol)
   Genes: WP_068002505.1

79. Isochorismatase, EC 3.3.2.1
   H2O + Isochorismate -> 2,3-Dihydro-2,3-dihydroxybenzoate + Pyruvate  (cytosol)
   Genes: WP_067991970.1 or WP_068003048.1

80. 2,3-dihydro-2,3-dihydroxybenzoate dehydrogenase, EC 1.3.1.28
   2,3-Dihydro-2,3-dihydroxybenzoate + Nicotinamide adenine dinucleotide <-> 2,3-Dihydroxybenzoate + H+ + Nicotinamide adenine dinucleotide - reduced  (cytosol)
   Genes: WP_067990942.1 or WP_067995042.1

81. 2,3-dihydroxybenzoate adenylate synthase, EC 2.7.7.58
   2,3-Dihydroxybenzoate + ATP + H+ -> (2,3-Dihydroxybenzoyl)adenylate + Diphosphate  (cytosol)
   Genes: WP_068003058.1

82. Enterochelin synthase
   3 (2,3-Dihydroxybenzoyl)adenylate + 3 L-seryl-AMP -> 6 AMP + Enterochelin + 9 H+  (cytosol)
   Genes: WP_067990237.1 or WP_067996055.1

83. Enterochelin synthase
   3 (2,3-Dihydroxybenzoyl)adenylate + 3 L-seryl-AMP -> 6 AMP + Enterochelin + 6 H+  (cytosol)
   Genes: WP_067996055.1

84. 3-methyl-2-oxobutanoate hydroxymethyltransferase, EC 2.1.2.11
   3-Methyl-2-oxobutanoate + H2O + 5,10-Methylenetetrahydrofolate -> 2-Dehydropantoate + 5,6,7,8-Tetrahydrofolate  (cytosol)
   Genes: WP_068007469.1

85. 2-dehydropantoate 2-reductase, EC 1.1.1.169
   2-Dehydropantoate + H+ + Nicotinamide adenine dinucleotide phosphate - reduced -> Nicotinamide adenine dinucleotide phosphate + (R)-Pantoate  (cytosol)
   Genes: WP_068001416.1

86. NAD diphosphatase, EC 3.6.1.9
   H2O + Nicotinamide adenine dinucleotide -> AMP + 2 H+ + NMN  (cytosol)
   Genes: WP_067990407.1 or WP_067992083.1

87. NMN nucleosidase, EC 3.2.2.14
   H2O + NMN -> H+ + Nicotinamide + Alpha-D-Ribose 5-phosphate  (cytosol)

88. Nicotinamidase, EC 3.5.1.19
   H2O + Nicotinamide -> Nicotinate + Ammonium  (cytosol)
   Genes: WP_067997101.1 or WP_068005721.1

89. Nicotinic acid mononucleotide pyrophosphorylase, EC 6.3.4.21
   ATP + H2O + Nicotinate + 5-Phospho-alpha-D-ribose 1-diphosphate -> ADP + Nicotinate D-ribonucleotide + Phosphate + Diphosphate  (cytosol)
   Genes: WP_068005676.1

90. NAD kinase, EC 2.7.1.23
   ATP + Nicotinamide adenine dinucleotide -> ADP + H+ + Nicotinamide adenine dinucleotide phosphate  (cytosol)
   Genes: WP_082876539.1

91. NAD synthase (nh3), EC 6.3.1.5
   ATP + Deamino-NAD+ + Ammonium -> AMP + H+ + Nicotinamide adenine dinucleotide + Diphosphate  (cytosol)
   Genes: WP_067991268.1

92. Pyridoxine kinase, EC 2.7.1.35
   ATP + Pyridoxine -> ADP + H+ + Pyridoxine 5'-phosphate  (cytosol)

93. Pyridoxine 5'-phosphate oxidase, EC 1.4.3.5
   O2 + Pyridoxine 5'-phosphate -> Hydrogen peroxide + Pyridoxal 5'-phosphate  (cytosol)
   Genes: WP_082876477.1

94. D-alanine transaminase
   D-Alanine + Pyridoxal 5'-phosphate -> Pyridoxamine 5'-phosphate + Pyruvate  (cytosol)

95. Pyridoxamine 5'-phosphate oxidase, EC 1.4.3.5
   H2O + O2 + Pyridoxamine 5'-phosphate -> Hydrogen peroxide + Ammonium + Pyridoxal 5'-phosphate  (cytosol)
   Genes: WP_082876477.1

96. Pyridoxal 5-phosphate phosphatase, EC 3.1.3.74
   H2O + Pyridoxal 5'-phosphate -> Phosphate + Pyridoxal  (cytosol)
   Genes: WP_068008615.1 or WP_082875956.1

97. Pyridoxal kinase, EC 2.7.1.35
   ATP + Pyridoxal -> ADP + H+ + Pyridoxal 5'-phosphate  (cytosol)

98. Ribosylnicotinamide kinase, EC 2.7.1.22
   ATP + N Ribosylnicotinamide C11H15N2O5 -> ADP + H+ + NMN  (cytosol)
   Genes: WP_068009221.1

99. (L-seryl)adenylate synthase
   ATP + H+ + L-Serine <-> Diphosphate + L-seryl-AMP  (cytosol)
   Genes: WP_082876136.1

100. Coproporphyrinogen oxidase (O2 required), EC 1.3.3.3
   Coproporphyrinogen III + 2 H+ + O2 -> 2 CO2 + 2 H2O + Protoporphyrinogen IX  (cytosol)
   Genes: WP_067998943.1

101. Protoporphyrinogen oxidase (aerobic), EC 1.3.3.4
   1.5 O2 + Protoporphyrinogen IX -> 3 H2O + Protoporphyrin  (cytosol)
   Genes: WP_067993149.1 or WP_067996692.1 or WP_082876555.1

102. Protoporphyrinogen oxidase (anaerobic), EC 1.3.3.4
   3 Fumarate + Protoporphyrinogen IX -> Protoporphyrin + 3 Succinate  (cytosol)
   Genes: WP_067993149.1

103. Glutamate-1-semialdehyde aminotransferase, EC 5.4.3.8
   L-Glutamate 1-semialdehyde <-> 5-Amino-4-oxopentanoate  (cytosol)
   Genes: WP_067999827.1 or WP_068005336.1

104. Porphobilinogen synthase, EC 4.2.1.24
   2 5-Amino-4-oxopentanoate -> H+ + 2 H2O + Porphobilinogen  (cytosol)
   Genes: WP_067999575.1

105. Hydroxymethylbilane synthase, EC 4.3.1.8
   H2O + 4 Porphobilinogen -> Hydroxymethylbilane + 4 Ammonium  (cytosol)
   Genes: WP_067999580.1

106. Uroporphyrinogen-III synthase, EC 4.2.1.75
   Hydroxymethylbilane -> H2O + Uroporphyrinogen III  (cytosol)
   Genes: WP_062513499.1

107. Uroporphyrinogen methyltransferase, EC 2.1.1.107
   2 S-Adenosyl-L-methionine + Uroporphyrinogen III -> 2 S-Adenosyl-L-homocysteine + Dihydrosirohydrochlorin + H+  (cytosol)
   Genes: WP_067998518.1

108. Sirohydrochlorin dehydrogenase (NAD), EC 1.3.1.76
   Dihydrosirohydrochlorin + Nicotinamide adenine dinucleotide -> H+ + Nicotinamide adenine dinucleotide - reduced + Sirohydrochlorin  (cytosol)
   Genes: WP_067998518.1

109. SHCHD3
   Dihydrosirohydrochlorin + Nicotinamide adenine dinucleotide -> H+ + Nicotinamide adenine dinucleotide - reduced + Sirohydrochlorin 2  (cytosol)
   Genes: WP_067998518.1

110. Uroporphyrinogen decarboxylase (uroporphyrinogen III), EC 4.1.1.37
   4 H+ + Uroporphyrinogen III -> 4 CO2 + Coproporphyrinogen III  (cytosol)
   Genes: WP_067996689.1

111. Glutamyl-tRNA reductase, EC 1.2.1.70
   L-Glutamyl-tRNA(Glu) + H+ + Nicotinamide adenine dinucleotide phosphate - reduced -> L-Glutamate 1-semialdehyde + Nicotinamide adenine dinucleotide phosphate + TRNA (Glu)  (cytosol)
   Genes: WP_067999582.1

112. Glutamyl-tRNA synthetase, EC 6.1.1.24
   ATP + L-Glutamate + TRNA (Glu) -> AMP + L-Glutamyl-tRNA(Glu) + Diphosphate  (cytosol)
   Genes: WP_068000235.1

Subsystem: Cofactor and Prosthetic Group Biosynthesis